Glycerol fermentation in Colletotrichum spinosum

Class: Polyol metabolism. Proteins placed by automatic annotation (unreviewed entries).

Sub-pathway: glycerone phosphate from glycerol (oxidative route)
Step 2 of 2: glycerone kinase (EC 2.7.1.29); triokinase (EC 2.7.1.28). Genes: dak1-1 (C8035_v010330, A0A4R8QAX7), dak1-0 (C8035_v005145, A0A4R8QFQ0), DAK-0 (C8035_v009418, A0A4V3HS99)
  dihydroxyacetone + ATP = dihydroxyacetone phosphate + ADP + H(+) [RHEA:15773]
  D-glyceraldehyde + ATP = D-glyceraldehyde 3-phosphate + ADP + H(+) [RHEA:13941]
